# Carbohydrate metabolism > starch metabolism > degradation > phosphorylation

Organism: Chenopodium quinoa
Source: MapMan bin assignment (MapMan store resource 546)

Carbohydrate metabolism > starch metabolism > degradation > phosphorylation > glucan, water dikinase (GWD) (2):
- aur62014090-ra
- aur62005429-ra

Carbohydrate metabolism > starch metabolism > degradation > phosphorylation > phosphoglucan, water dikinase (PWD) (2):
aur62020915-ra, aur62018504-ra

Carbohydrate metabolism > starch metabolism > degradation > phosphorylation > regulatory protein (ESV1) of dikinase activities (2):
- aur62036884-ra
- aur62043351-ra

Carbohydrate metabolism > starch metabolism > degradation > phosphorylation > regulatory protein (LESV) (1):
aur62039163-ra

Identifier: 3.2.3.1
Parent bin: Carbohydrate metabolism > starch metabolism > degradation
Child terms with annotated genes: Carbohydrate metabolism > starch metabolism > degradation > phosphorylation > glucan, water dikinase (GWD) (2); Carbohydrate metabolism > starch metabolism > degradation > phosphorylation > phosphoglucan, water dikinase (PWD) (2); Carbohydrate metabolism > starch metabolism > degradation > phosphorylation > regulatory protein (ESV1) of dikinase activities (2); Carbohydrate metabolism > starch metabolism > degradation > phosphorylation > regulatory protein (LESV) (1)
